Organism: Polarella glacialis. Proteins placed by automatic annotation (unreviewed entries).

Other members. Genes: PGLA1383_LOCUS21784 (A0A813F0G1), PGLA1383_LOCUS43080 (A0A813GSY9)

Pathway: 5-methoxycarbonylmethyl-2-thiouridine-tRNA biosynthesis (trna modification) in Polarella glacialis.
